Organism: Anthoceros agrestis
Source: MapMan bin assignment (PLAZA 5.0)

Genes assigned to this bin (4):
AagrBONN_evm.TU.Sc2ySwM_228.1370, AagrBONN_evm.TU.Sc2ySwM_228.1503, AagrBONN_evm.TU.Sc2ySwM_228.2590, AagrBONN_evm.TU.Sc2ySwM_344.4782

MapMan bin: Solute transport > carrier-mediated transport > MFS superfamily > SP family > monosaccharide transporter (STP)
Identifier: 24.2.2.1.6
Parent bin: Solute transport > carrier-mediated transport > MFS superfamily > SP family
